Protoheme biosynthesis in Flavobacterium cyanobacteriorum

Class: Porphyrin-containing compound metabolism. Proteins placed by automatic annotation (unreviewed entries).

Sub-pathway: protoheme from protoporphyrin-IX
Step 1 of 1: protoporphyrin ferrochelatase (EC 4.98.1.1); coproporphyrin ferrochelatase (EC 4.99.1.9). Genes: hemH (CHU92_05670, A0A255ZA37)
  heme b + 2 H(+) = protoporphyrin IX + Fe(2+) [RHEA:22584]
  Fe-coproporphyrin III + 2 H(+) = coproporphyrin III + Fe(2+) [RHEA:49572]
